Respiratory chain in Campylobacter insulaenigrae NCTC 12927
Subsystem of EMBL GEMs Campylobacter insulaenigrae NCTC 12927, a genome-scale metabolic model of Campylobacter insulaenigrae NCTC 12927. It holds 3 reactions and 4 genes.
The model file names no subsystems; reactions are grouped by the subsystem or pathway that their identifiers have in BiGG, VMH, KEGG or MetaCyc, so a group may be only a fragment of its pathway.

reaction | equation | compartment | EC | gene rule | PMID
FRDO | NADP+ + Reduced ferredoxin <=> H+ + NADPH + Oxidized ferredoxin | cytosol | 1.18.1.2 | - | -
BC10 new | 2 H+ [cytosol] + 2 Ferricytochrome c-553 [cytosol] + Menaquinol 6 [cytosol] => 4 H+ [extracellular space] + Menaquinone 6 [cytosol] + 2 Ferrocytochrome c-553 [cytosol] | several | - | - | -
HYDA1 | 2 H+ [cytosol] + H2 [extracellular space] + Menaquinone 6 [cytosol] => 2 H+ [extracellular space] + Menaquinol 6 [cytosol] | several | - | CINS_RS03445 and CINS_RS03450 and cybH and CINS_RS03460 | -